# Naphthalene degradation - Franconibacter pulveris
KEGG pathway fpul00626
Organism: Franconibacter pulveris (Prokaryotes > Bacteria > Enterobacteria > Franconibacter)
Projected from a reference pathway through KEGG orthologs, so not all of it need apply to this organism.
Class: Metabolism > Xenobiotics biodegradation and metabolism

[Reactions]
1-Hydroxymethylnaphthalene => 1-Naphthaldehyde. 1-Hydroxymethylnaphthalene + NAD+ <=> 1-Naphthaldehyde + NADH + H+ (R06917, EC 1.1.1.1). Catalysed by S-(hydroxymethyl)glutathione dehydrogenase / alcohol dehydrogenase: ACBV55_10480; acetaldehyde dehydrogenase / alcohol dehydrogenase: adhE (ACBV55_09805); alcohol dehydrogenase, propanol-preferring: adhP (ACBV55_18400); alcohol dehydrogenase: fucO (ACBV55_00345), yiaY (ACBV55_21990).
(2-Naphthyl)methanol => 2-Naphthaldehyde. (2-Naphthyl)methanol + NAD+ <=> 2-Naphthaldehyde + NADH + H+ (R06927, EC 1.1.1.1). Catalysed by S-(hydroxymethyl)glutathione dehydrogenase / alcohol dehydrogenase: ACBV55_10480; acetaldehyde dehydrogenase / alcohol dehydrogenase: adhE; alcohol dehydrogenase, propanol-preferring: adhP; alcohol dehydrogenase: fucO, yiaY.
